EMBL GEMs Neomicrococcus aestuarii B18: Nucleotide Salvage Pathway
Organism: Neomicrococcus aestuarii B18
70 reactions and 34 genes.
The model file names no subsystems; reactions are grouped by the subsystem or pathway that their identifiers have in BiGG, VMH, KEGG or MetaCyc, so a group may be only a fragment of its pathway.

- Adenosine + H+ + H2O => Inosine + Ammonium in the cytosol. Adenosine deaminase (EC 3.5.4.4), encoded by WP_071894022.1.
- Inosine + Phosphate <=> Hypoxanthine + Alpha-D-Ribose 1-phosphate in the cytosol. Purine-nucleoside phosphorylase (Inosine) (EC 2.4.2.15), encoded by WP_071893931.1.
- Hypoxanthine + 5-Phospho-alpha-D-ribose 1-diphosphate => IMP + Diphosphate in the cytosol. Hypoxanthine phosphoribosyltransferase (Hypoxanthine) (EC 2.4.2.8), encoded by WP_071894404.1.
- Deoxyinosine + Phosphate <=> 2-Deoxy-D-ribose 1-phosphate + Hypoxanthine in the cytosol. Purine-nucleoside phosphorylase (Deoxyinosine) (EC 2.4.2.4), encoded by WP_071893931.1.
- Deoxyuridine + Phosphate <=> 2-Deoxy-D-ribose 1-phosphate + Uracil in the cytosol. Deoxyuridine phosphorylase (EC 2.4.2.4), no gene assigned.
- Deoxyadenosine + Phosphate <=> 2-Deoxy-D-ribose 1-phosphate + Adenine in the cytosol. Purine-nucleoside phosphorylase (Deoxyadenosine) (EC 2.4.2.1), encoded by WP_071893931.1.
- Deoxyguanosine + Phosphate <=> 2-Deoxy-D-ribose 1-phosphate + Guanine in the cytosol. Purine-nucleoside phosphorylase (Deoxyguanosine) (EC 2.4.2.4), encoded by WP_071893931.1.
- Phosphate + Thymidine <=> 2-Deoxy-D-ribose 1-phosphate + Thymine in the cytosol. Thymidine phosphorylase (EC 2.4.2.4), encoded by WP_071894024.1.
- Guanine + 5-Phospho-alpha-D-ribose 1-diphosphate => GMP + Diphosphate in the cytosol. Guanine phosphoribosyltransferase (EC 2.4.2.8), encoded by WP_071894404.1 or WP_084637304.1.
- ATP + GMP <=> ADP + GDP in the cytosol. Guanylate kinase (GMP:ATP) (EC 2.7.4.8), encoded by WP_071895122.1.
- Guanosine + Phosphate <=> Guanine + Alpha-D-Ribose 1-phosphate in the cytosol. Purine-nucleoside phosphorylase (Guanosine) (EC 2.4.2.15), encoded by WP_071893931.1.
- Adenosine + Phosphate <=> Adenine + Alpha-D-Ribose 1-phosphate in the cytosol. Purine-nucleoside phosphorylase (Adenosine) (EC 2.4.2.1), encoded by WP_071893931.1.
- Adenine + 5-Phospho-alpha-D-ribose 1-diphosphate => AMP + Diphosphate in the cytosol. Adenine phosphoribosyltransferase (EC 2.4.2.8), encoded by WP_084637304.1.
- Phosphate + Xanthosine <=> Alpha-D-Ribose 1-phosphate + Xanthine in the cytosol. Purine-nucleoside phosphorylase (Xanthosine) (EC 2.4.2.1), encoded by WP_071893931.1.
- H2O + NAD+ + Xanthine => H+ + NADH + Urate in the cytosol. Xanthine dehydrogenase (EC 1.17.1.4), encoded by WP_071894708.1.
- 5-Phospho-alpha-D-ribose 1-diphosphate + Uracil => Diphosphate + UMP in the cytosol. Uracil phosphoribosyltransferase (EC 2.4.2.9), encoded by WP_071893536.1 or WP_071894178.1.
- ATP + UMP <=> ADP + UDP in the cytosol. UMP kinase (EC 2.7.4.4), encoded by WP_071893726.1 or WP_071893860.1 or WP_071895275.1.
- AMP + ATP <=> 2 ADP in the cytosol. Adenylate kinase (EC 2.7.4.3), encoded by WP_071894982.1.
- AMP + GTP <=> ADP + GDP in the cytosol. Adentylate kinase (GTP) (EC 2.7.4.4), encoded by WP_071894982.1.
- Adenosine + ATP => ADP + AMP + H+ in the cytosol. Adenosine kinase (EC 2.7.1.74), no gene assigned.
- 2 ATP + H+ => P1,P4-Bis(5'-adenosyl) tetraphosphate + Diphosphate in the cytosol. Ap4A synthetase (EC 2.7.7), encoded by WP_071894390.1.
- P1,P4-Bis(5'-adenosyl) tetraphosphate + H2O => 2 ADP + 2 H+ in the cytosol. Ap4A hydrolase (EC 3.6.1.41), encoded by WP_084637290.1.
- ATP + H+ + H2O => ITP + Ammonium in the cytosol. ATP amine hydrolysis (spontaneous) (EC 3.5.4.18), spontaneous (no gene).
- AMP + ITP <=> ADP + IDP in the cytosol. Adentylate kinase (ITP), encoded by WP_071894982.1.
- H2O + ITP => H+ + IDP + Phosphate in the cytosol. Nucleoside-triphosphatase (ITP) (EC 3.6.1.5), encoded by WP_071893310.1.
- H2O + ITP => H+ + IMP + Diphosphate in the cytosol. Nucleoside triphosphate pyrophosphorylase (itp) (EC 3.6.1.8), encoded by WP_071893359.1 or WP_071894021.1.
- Cytosine + H+ + H2O => Ammonium + Uracil in the cytosol. Cytosine deaminase (EC 3.5.4.1), encoded by WP_071894280.1 or WP_084637128.1.
- Cytidine + H+ + H2O => Ammonium + Uridine in the cytosol. Cytidine deaminase (EC 3.5.4.5), encoded by WP_071894025.1.
- GTP + Uridine => GDP + H+ + UMP in the cytosol. Uridine kinase (GTP:Uridine) (EC 2.7.1.48), no gene assigned.
- ATP + CMP <=> ADP + CDP in the cytosol. Cytidylate kinase (CMP) (EC 2.7.4.25), encoded by WP_071893726.1 or WP_071895275.1.
- ATP + CDP <=> ADP + CTP in the cytosol. Nucleoside-diphosphate kinase (ATP:CDP) (EC 2.7.4.6), encoded by WP_071893481.1.
- CTP + H2O => CDP + H+ + Phosphate in the cytosol. Nucleoside-triphosphatase (CTP) (EC 3.6.1.5), encoded by WP_071893310.1.
- CDP + Reduced thioredoxin => DCDP + H2O + Oxidized thioredoxin in the cytosol. Ribonucleoside-diphosphate reductase (CDP) (EC 1.17.4.1), encoded by WP_071893493.1 and WP_071895115.1.
- ATP + DCMP <=> ADP + DCDP in the cytosol. Cytidylate kinase (dCMP) (EC 2.7.4.25), encoded by WP_071893726.1.
- ATP + DCDP <=> ADP + DCTP in the cytosol. Nucleoside-diphosphate kinase (ATP:dCDP) (EC 2.7.4.6), encoded by WP_071893481.1.
- DCTP + H+ + H2O => DUTP + Ammonium in the cytosol. DCTP deaminase (EC 3.5.4.13), encoded by WP_071894808.1.
- DUTP + H2O => DUMP + H+ + Diphosphate in the cytosol. DUTP diphosphatase (EC 3.6.1.23), encoded by WP_071893251.1.
- DUMP + 5,10-Methylenetetrahydrofolate => 7,8-Dihydrofolate + DTMP in the cytosol. Thymidylate synthase (EC 2.1.1.45), encoded by WP_071894934.1.
- ATP + DTMP <=> ADP + DTDP in the cytosol. DTMP kinase (EC 2.7.4.9), encoded by WP_071895233.1.
- ATP + DTDP <=> ADP + DTTP in the cytosol. Nucleoside-diphosphate kinase (ATP:dTDP) (EC 2.7.4.6), encoded by WP_071893481.1.
- DTTP + H2O => DTMP + H+ + Diphosphate in the cytosol. Nucleoside triphosphate pyrophosphorylase (dttp) (EC 3.6.1.19), encoded by WP_071894021.1.
- ATP + DUMP <=> ADP + DUDP in the cytosol. Uridylate kinase (dUMP) (EC 2.7.4.9), encoded by WP_071893726.1 or WP_071895233.1.
- ATP + DUDP <=> ADP + DUTP in the cytosol. Nucleoside-diphosphate kinase (ATP:dUDP) (EC 2.7.4.6), encoded by WP_071893481.1.
- DCTP + H2O => DCMP + H+ + Diphosphate in the cytosol. Nucleoside triphosphate pyrophosphorylase (dctp) (EC 3.6.1.65), encoded by WP_071893774.1 or WP_071894021.1.
- CTP + H2O => CMP + H+ + Diphosphate in the cytosol. Nucleoside triphosphate pyrophosphorylase (ctp) (EC 3.6.1.8), encoded by WP_071893774.1 or WP_071894021.1.
- ATP + Deoxyuridine => ADP + DUMP + H+ in the cytosol. Deoxyuridine kinase (ATP:Deoxyuridine) (EC 2.7.1.21), encoded by WP_071895259.1.
- GTP + 2 H2O => GMP + 2 H+ + 2 Phosphate in the cytosol. GTP diphosphohydrolase (EC 3.6.1.5), encoded by WP_071895118.1.
- GTP + H+ + H2O => Ammonium + XTP in the cytosol. GTP amine hydrolysis (spontaneous), spontaneous (no gene).
- H2O + XTP => H+ + Diphosphate + Xanthosine 5'-phosphate in the cytosol. Nucleoside triphosphate pyrophosphorylase (xtp) (EC 3.6.1.66), encoded by WP_071893359.1.
- ATP + GDP <=> ADP + GTP in the cytosol. Nucleoside-diphosphate kinase (ATP:GDP) (EC 2.7.4.6), encoded by WP_071893481.1.
- ATP + UDP <=> ADP + UTP in the cytosol. Nucleoside-diphosphate kinase (ATP:UDP) (EC 2.7.4.6), encoded by WP_071893481.1.
- H2O + UTP => H+ + Diphosphate + UMP in the cytosol. Nucleoside triphosphate pyrophosphorylase (utp) (EC 3.6.1.8), encoded by WP_071894021.1.
- ATP + H+ + Nicotinate D-ribonucleotide <=> Deamino-NAD+ + Diphosphate in the cytosol. Nicotinate-nucleotide adenylyltransferase (EC 2.7.7.18), encoded by WP_071893489.1.
- GTP + H2O => GDP + H+ + Phosphate in the cytosol. Nucleoside-triphosphatase (GTP) (EC 3.6.5.6), encoded by WP_071893310.1.
- GTP + H2O => GMP + H+ + Diphosphate in the cytosol. Nucleoside triphosphate pyrophosphorylase (gtp) (EC 3.6.1.8), encoded by WP_071894021.1.
- ATP + H2O => AMP + H+ + Diphosphate in the cytosol. Nucleoside triphosphate pyrophosphorylase (atp) (EC 3.6.1.8), encoded by WP_071894021.1.
- GTP + H2O => Guanosine + Inorganic triphosphate in the cytosol. Nucleoside triphosphate tripolyhydrolase, encoded by WP_071893880.1.
- GDP + Reduced thioredoxin => DGDP + H2O + Oxidized thioredoxin in the cytosol. Ribonucleoside-diphosphate reductase (GDP) (EC 1.17.4.1), encoded by WP_071893493.1 and WP_071895115.1.
- ATP + DGMP <=> ADP + DGDP in the cytosol. Deoxyguanylate kinase (dGMP:ATP) (EC 2.7.4.8), encoded by WP_071895122.1.
- ATP + DGDP <=> ADP + DGTP in the cytosol. Nucleoside-diphosphate kinase (ATP:dGDP) (EC 2.7.4.6), encoded by WP_071893481.1.
- DGTP + H2O => DGMP + H+ + Diphosphate in the cytosol. Nucleoside triphosphate pyrophosphorylase (dgtp) (EC 3.6.1.19), encoded by WP_071894021.1.
- DGTP + H2O => Deoxyguanosine + Inorganic triphosphate in the cytosol. Nucleoside triphosphate tripolyhydrolase (EC 3.1.5.1), encoded by WP_071893880.1.
- ATP + Reduced thioredoxin => DATP + H2O + Oxidized thioredoxin in the cytosol. Ribonucleoside triphosphate reductase  ATP (EC 1.17.4.2), no gene assigned.
- DATP + H+ + H2O => DITP + Ammonium in the cytosol. DATP amine hydrolysis (spontaneous), spontaneous (no gene).
- DITP + H2O => DIMP + H+ + Diphosphate in the cytosol. Nucleoside triphosphate pyrophosphorylase (ditp) (EC 3.6.1.66), encoded by WP_071893359.1 or WP_071894021.1.
- DIMP + H2O => Deoxyinosine + Phosphate in the cytosol. 5'-nucleotidase (dIMP), no gene assigned.
- ATP + DADP <=> ADP + DATP in the cytosol. Nucleoside-diphosphate kinase (ATP:dADP) (EC 2.7.4.6), encoded by WP_071893481.1.
- DATP + H2O => DAMP + H+ + Diphosphate in the cytosol. Nucleoside triphosphate pyrophosphorylase (datp) (EC 3.6.1.19), encoded by WP_071894021.1.
- ATP + DAMP <=> ADP + DADP in the cytosol. Deoxyadenylate kinase (EC 2.7.4.3), encoded by WP_071894480.1 or WP_071894982.1.
- ATP + Thymidine => ADP + DTMP + H+ in the cytosol. Thymidine kinase (ATP:thymidine) (EC 2.7.1.21), encoded by WP_071895259.1.